# KLRB1
Organism: Homo sapiens
Evidence: text mining, prediction, high-throughput screens or automatic expansion of pathway diagrams; not curated as such by hand
Identifier: Q12918
Protein name: Killer cell lectin-like receptor subfamily B member 1

Text-mined or predicted regulation:
- HIF1A (Hypoxia-inducible factor 1-alpha) regulates transcription of KLRB1 [PAZAR, DoRothEA confidence D; PMID 21447827]
- Transcription factors without a cited paper, each regulates transcription of KLRB1: E2F1, FOXA1 [PAZAR, DoRothEA confidence D]